EMBL GEMs Brevibacterium linens SMQ 1335: Transport, Outer Membrane
Organism: Brevibacterium linens SMQ 1335
9 reactions.
The model file names no subsystems; reactions are grouped by the subsystem or pathway that their identifiers have in BiGG, VMH, KEGG or MetaCyc, so a group may be only a fragment of its pathway.

1. 3OXOADPt LPAREN ex RPAREN (3OXOADPt_ex)
   3-Oxoadipate [extracellular space] <=> 3-Oxoadipate [periplasm]

2. Adenosine transport via diffusion (extracellular to periplasm) (ADNtex)
   Adenosine [extracellular space] <=> Adenosine [periplasm]

3. Arsenate transporter (extracellular to periplasm) (ASO4tex)
   Arsenate [extracellular space] <=> Arsenate [periplasm]

4. Benzaldehyde transport via diffusion (Extra-organism to periplasm) (BZALtex)
   Benzaldehyde [periplasm] <=> Benzaldehyde [extracellular space]

5. Catechol transport via diffusion  extracellular to periplasm (CATECHOLtex)
   Catechol [extracellular space] <=> Catechol [periplasm]

6. 4-hydroxyphenylacetate transport via diffusion (extracellular to periplasm) (HPAtex)
   4-Hydroxyphenylacetate [extracellular space] <=> 4-Hydroxyphenylacetate [periplasm]

7. Protoheme transport irreversible out via diffusion (periplasm to extracellular) (PHEMEtiex)
   Protoheme [periplasm] => Protoheme [extracellular space]

8. Vanillin transport via diffusion  extracellular to periplasm (VANLNtex)
   Vanillin [extracellular space] <=> Vanillin [periplasm]

9. Vanillate transport via diffusion  extracellular to periplasm (VANLTtex)
   Vanillate [extracellular space] <=> Vanillate [periplasm]